Aminoacyl-tRNA biosynthesis - Paenibacillus xylanexedens
KEGG pathway pxl00970
Organism: Paenibacillus xylanexedens (Prokaryotes > Bacteria > Bacilli > Paenibacillus)
The steps and any description are KEGG's general ones. This genome's genes are matched to them by orthology.
Class: Genetic Information Processing > Translation

Reactions:
L-Tyrosine => L-Tyrosyl-tRNA(Tyr). ATP + L-Tyrosine + tRNA(Tyr) <=> AMP + Diphosphate + L-Tyrosyl-tRNA(Tyr) (R02918, EC 6.1.1.1). Catalysed by tyrosyl-tRNA synthetase: BS614_21550.
L-Alanine => L-Alanyl-tRNA. ATP + L-Alanine + tRNA(Ala) <=> AMP + Diphosphate + L-Alanyl-tRNA (R03038, EC 6.1.1.7). Catalysed by alanyl-tRNA synthetase: BS614_26955.
L-Arginine => L-Arginyl-tRNA(Arg). ATP + L-Arginine + tRNA(Arg) <=> AMP + Diphosphate + L-Arginyl-tRNA(Arg) (R03646, EC 6.1.1.19). Catalysed by arginyl-tRNA synthetase: BS614_03605, BS614_15470.
L-Asparagine => L-Asparaginyl-tRNA(Asn). ATP + L-Asparagine + tRNA(Asn) <=> AMP + Diphosphate + L-Asparaginyl-tRNA(Asn) (R03648, EC 6.1.1.22). Catalysed by asparaginyl-tRNA synthetase: BS614_22315.
L-Asparaginyl-tRNA(Asn) => L-Aspartyl-tRNA(Asn). L-Asparaginyl-tRNA(Asn) + L-Glutamate + Orthophosphate + ADP <=> L-Aspartyl-tRNA(Asn) + L-Glutamine + ATP + H2O (R04212, EC 6.3.5.6). Catalysed by aspartyl-tRNA(Asn)/glutamyl-tRNA(Gln) amidotransferase subunit A: BS614_26045, gatA (BS614_29030); aspartyl-tRNA(Asn)/glutamyl-tRNA(Gln) amidotransferase subunit B: BS614_29025; aspartyl-tRNA(Asn)/glutamyl-tRNA(Gln) amidotransferase subunit C: BS614_29035.
L-Cysteine => L-Cysteinyl-tRNA(Cys). ATP + L-Cysteine + tRNA(Cys) <=> AMP + Diphosphate + L-Cysteinyl-tRNA(Cys) (R03650, EC 6.1.1.16). Catalysed by cysteinyl-tRNA synthetase: BS614_30380.
L-Glutamate => L-Glutamyl-tRNA(Gln). ATP + L-Glutamate + tRNA(Gln) <=> AMP + Diphosphate + L-Glutamyl-tRNA(Gln) (R03651, EC 6.1.1.24). Catalysed by nondiscriminating glutamyl-tRNA synthetase: BS614_30390.
L-Glutamine => Glutaminyl-tRNA. ATP + L-Glutamine + tRNA(Gln) <=> AMP + Diphosphate + Glutaminyl-tRNA (R03652, EC 6.1.1.18). Catalysed by glutaminyl-tRNA synthetase: BS614_00530.
Glutaminyl-tRNA => L-Glutamyl-tRNA(Gln). Glutaminyl-tRNA + L-Glutamate + Orthophosphate + ADP <=> L-Glutamyl-tRNA(Gln) + L-Glutamine + ATP + H2O (R03905, EC 6.3.5.7). Catalysed by aspartyl-tRNA(Asn)/glutamyl-tRNA(Gln) amidotransferase subunit A: BS614_26045, gatA; aspartyl-tRNA(Asn)/glutamyl-tRNA(Gln) amidotransferase subunit B: BS614_29025; aspartyl-tRNA(Asn)/glutamyl-tRNA(Gln) amidotransferase subunit C: BS614_29035.
Glycine => Glycyl-tRNA(Gly). ATP + Glycine + tRNA(Gly) <=> AMP + Diphosphate + Glycyl-tRNA(Gly) (R03654, EC 6.1.1.14). Catalysed by glycyl-tRNA synthetase alpha chain: BS614_24710; glycyl-tRNA synthetase beta chain: BS614_24705.
L-Histidine => L-Histidyl-tRNA(His). ATP + L-Histidine + tRNA(His) <=> AMP + Diphosphate + L-Histidyl-tRNA(His) (R03655, EC 6.1.1.21). Catalysed by histidyl-tRNA synthetase: BS614_27060.
L-Isoleucine => L-Isoleucyl-tRNA(Ile). ATP + L-Isoleucine + tRNA(Ile) <=> AMP + Diphosphate + L-Isoleucyl-tRNA(Ile) (R03656, EC 6.1.1.5). Catalysed by isoleucyl-tRNA synthetase: BS614_24375.
L-Leucine => L-Leucyl-tRNA. ATP + L-Leucine + tRNA(Leu) <=> AMP + Diphosphate + L-Leucyl-tRNA (R03657, EC 6.1.1.4). Catalysed by leucyl-tRNA synthetase: BS614_25010.
L-Lysine => L-Lysyl-tRNA. ATP + L-Lysine + tRNA(Lys) <=> AMP + Diphosphate + L-Lysyl-tRNA (R03658, EC 6.1.1.6). Catalysed by lysyl-tRNA synthetase, class II: BS614_03410.
L-Methionine => L-Methionyl-tRNA. ATP + L-Methionine + tRNA(Met) <=> AMP + Diphosphate + L-Methionyl-tRNA (R03659, EC 6.1.1.10). Catalysed by methionyl-tRNA synthetase: BS614_23215.
L-Methionyl-tRNA + 10-Formyltetrahydrofolate <=> Tetrahydrofolate + N-Formylmethionyl-tRNA (R03940, EC 2.1.2.9). Catalysed by methionyl-tRNA formyltransferase: BS614_23675.
L-Phenylalanine => L-Phenylalanyl-tRNA(Phe). ATP + L-Phenylalanine + tRNA(Phe) <=> AMP + Diphosphate + L-Phenylalanyl-tRNA(Phe) (R03660, EC 6.1.1.20). Catalysed by phenylalanyl-tRNA synthetase alpha chain: BS614_12765; phenylalanyl-tRNA synthetase beta chain: BS614_12770.
L-Proline => L-Prolyl-tRNA(Pro). ATP + L-Proline + tRNA(Pro) <=> AMP + Diphosphate + L-Prolyl-tRNA(Pro) (R03661, EC 6.1.1.15). Catalysed by prolyl-tRNA synthetase: BS614_09970, BS614_15205.
L-Serine => L-Seryl-tRNA(Ser). ATP + L-Serine + tRNA(Ser) <=> AMP + Diphosphate + L-Seryl-tRNA(Ser) (R03662, EC 6.1.1.11). Catalysed by seryl-tRNA synthetase: BS614_03460, BS614_05855.
L-Threonine => L-Threonyl-tRNA(Thr). ATP + L-Threonine + tRNA(Thr) <=> AMP + Diphosphate + L-Threonyl-tRNA(Thr) (R03663, EC 6.1.1.3). Catalysed by threonyl-tRNA synthetase: BS614_11315, BS614_12955.
L-Tryptophan => L-Tryptophanyl-tRNA(Trp). ATP + L-Tryptophan + tRNA(Trp) <=> AMP + Diphosphate + L-Tryptophanyl-tRNA(Trp) (R03664, EC 6.1.1.2). Catalysed by tryptophanyl-tRNA synthetase: BS614_07105, BS614_28550.
L-Valine => L-Valyl-tRNA(Val). ATP + L-Valine + tRNA(Val) <=> AMP + Diphosphate + L-Valyl-tRNA(Val) (R03665, EC 6.1.1.9). Catalysed by valyl-tRNA synthetase: BS614_27365.
L-Aspartate => L-Aspartyl-tRNA(Asp). tRNA(Asp) + L-Aspartate + ATP <=> L-Aspartyl-tRNA(Asp) + Diphosphate + AMP (R05577, EC 6.1.1.12). Catalysed by aspartyl-tRNA synthetase: BS614_27055.
L-Glutamate => L-Glutamyl-tRNA(Glu). tRNA(Glu) + L-Glutamate + ATP <=> L-Glutamyl-tRNA(Glu) + Diphosphate + AMP (R05578, EC 6.1.1.24). Catalysed by nondiscriminating glutamyl-tRNA synthetase: BS614_30390.
L-Serine => L-Seryl-tRNA(Sec). ATP + L-Serine + tRNA(Sec) <=> AMP + Diphosphate + L-Seryl-tRNA(Sec) (R08218, EC 6.1.1.11). Catalysed by seryl-tRNA synthetase: BS614_03460, BS614_05855.

Other genes on the map:
BS614_03705: tRNA-Ala [K14218]
BS614_04850: tRNA-Ala [K14218]
BS614_05100: tRNA-Ala [K14218]
BS614_07460: tRNA-Thr [K14218]
BS614_13615: tRNA-Ala [K14218]
BS614_30050: tRNA-Ala [K14218]
BS614_30465: tRNA-Ala [K14218]
BS614_03925: tRNA-Arg [K14219]
BS614_04910: tRNA-Arg [K14219]
BS614_05165: tRNA-Arg [K14219]
BS614_27185: tRNA-Arg [K14219]
BS614_27470: tRNA-Arg [K14219]
BS614_27500: tRNA-Arg [K14219]
BS614_29995: tRNA-Arg [K14219]
BS614_04855: tRNA-Asn [K14220]
BS614_05105: tRNA-Asn [K14220]
BS614_10810: tRNA-Asn [K14220]
BS614_27215: tRNA-Asn [K14220]
BS614_28970: tRNA-Asn [K14220]
BS614_30035: tRNA-Asn [K14220]
BS614_03735: tRNA-Asp [K14221]
BS614_04875: tRNA-Asp [K14221]
BS614_05130: tRNA-Asp [K14221]
BS614_27195: tRNA-Asp [K14221]
BS614_28945: tRNA-Asp [K14221]
BS614_28905: tRNA-Cys [K14222]
BS614_05145: tRNA-Gln [K14223]
BS614_28915: tRNA-Gln [K14223]
BS614_30015: tRNA-Gln [K14223]
BS614_04860: tRNA-Glu [K14224]
BS614_05115: tRNA-Glu [K14224]
BS614_10845: tRNA-Glu [K14224]
BS614_27210: tRNA-Glu [K14224]
BS614_28960: tRNA-Glu [K14224]
BS614_30025: tRNA-Glu [K14224]
BS614_04905: tRNA-Gly [K14225]
BS614_04925: tRNA-Gly [K14225]
BS614_05160: tRNA-Gly [K14225]
BS614_05175: tRNA-Gly [K14225]
BS614_12755: tRNA-Gly [K14225]
BS614_27190: tRNA-Gly [K14225]
BS614_28910: tRNA-Gly [K14225]
BS614_29985: tRNA-Gly [K14225]
BS614_30000: tRNA-Gly [K14225]
BS614_05140: tRNA-His [K14226]
BS614_28920: tRNA-His [K14226]
BS614_03700: tRNA-Ile [K14227]
BS614_04845: tRNA-Ile [K14227]
BS614_05095: tRNA-Ile [K14227]
BS614_30055: tRNA-Ile [K14227]
BS614_04900: tRNA-Leu [K14228]
BS614_04915: tRNA-Leu [K14228]
BS614_05155: tRNA-Leu [K14228]
BS614_10855: tRNA-Leu [K14228]
BS614_10935: tRNA-Leu [K14228]
BS614_13835: tRNA-Leu [K14228]
BS614_14280: tRNA-Leu [K14228]
BS614_24185: tRNA-Leu [K14228]
BS614_27180: tRNA-Leu [K14228]
BS614_28900: tRNA-Leu [K14228]
BS614_30005: tRNA-Leu [K14228]
BS614_03750: tRNA-Lys [K14229]
BS614_04895: tRNA-Lys [K14229]
BS614_05150: tRNA-Lys [K14229]
BS614_10850: tRNA-Lys [K14229]
BS614_30010: tRNA-Lys [K14229]
BS614_03720: tRNA-Met [K14230]
BS614_04870: tRNA-Met [K14230]
BS614_05125: tRNA-Met [K14230]
BS614_24250: tRNA-Met [K14230]
BS614_24255: tRNA-Met [K14230]
BS614_27200: tRNA-Met [K14230]
BS614_28950: tRNA-Met [K14230]
BS614_03740: tRNA-Phe [K14231]
BS614_04880: tRNA-Phe [K14231]
BS614_28940: tRNA-Phe [K14231]
BS614_04920: tRNA-Pro [K14232]
BS614_05170: tRNA-Pro [K14232]
BS614_27175: tRNA-Pro [K14232]
BS614_29990: tRNA-Pro [K14232]
BS614_02915: tRNA-Ser [K14233]
BS614_03465: tRNA-Ser [K14233]
BS614_03715: tRNA-Ser [K14233]
BS614_05110: tRNA-Ser [K14233]
BS614_10815: tRNA-Ser [K14233]
BS614_28965: tRNA-Ser [K14233]
BS614_03730: tRNA-Thr [K14234]
BS614_04885: tRNA-Thr [K14234]
BS614_05135: tRNA-Thr [K14234]
BS614_28935: tRNA-Thr [K14234]
BS614_30030: tRNA-Thr [K14234]
BS614_28925: tRNA-Trp [K14235]
BS614_03745: tRNA-Tyr [K14236]
BS614_04890: tRNA-Tyr [K14236]
BS614_28930: tRNA-Tyr [K14236]
BS614_03725: tRNA-Val [K14237]
BS614_04865: tRNA-Val [K14237]
BS614_05120: tRNA-Val [K14237]
BS614_24045: tRNA-Val [K14237]
BS614_27205: tRNA-Val [K14237]
BS614_28955: tRNA-Val [K14237]
BS614_30020: tRNA-Val [K14237]

Compounds on the reference map, across all species:
L-Glutamate; Glycine; L-Alanine; L-Lysine; L-Aspartate; L-Arginine; L-Glutamine; L-Serine; L-Methionine; L-Tryptophan; L-Phenylalanine; L-Tyrosine; L-Cysteine; Tetrahydrofolate; L-Leucine; L-Histidine; L-Proline; L-Asparagine; L-Valine; L-Threonine; 10-Formyltetrahydrofolate; L-Isoleucine; L-Alanyl-tRNA; O-Phospho-L-serine; L-Lysyl-tRNA; L-Leucyl-tRNA; L-Arginyl-tRNA(Arg); Glutaminyl-tRNA; Glycyl-tRNA(Gly); L-Methionyl-tRNA; L-Seryl-tRNA(Ser); L-Valyl-tRNA(Val); L-Prolyl-tRNA(Pro); L-Tyrosyl-tRNA(Tyr); L-Aspartyl-tRNA(Asp); L-Glutamyl-tRNA(Glu); L-Histidyl-tRNA(His); L-Threonyl-tRNA(Thr); L-Cysteinyl-tRNA(Cys); L-Isoleucyl-tRNA(Ile); N-Formylmethionyl-tRNA; L-Asparaginyl-tRNA(Asn); L-Phenylalanyl-tRNA(Phe); L-Tryptophanyl-tRNA(Trp); L-Glutamyl-tRNA(Gln); L-Aspartyl-tRNA(Asn); L-Seryl-tRNA(Sec); L-Selenocysteinyl-tRNA(Sec); L-Pyrrolysine; O-Phosphoseryl-tRNA(Sec); O-Phosphoseryl-tRNA(Cys); L-Pyrrolysyl-tRNA(Pyl)

Related pathways:
Alanine, aspartate and glutamate metabolism; Glycine, serine and threonine metabolism; Cysteine and methionine metabolism; Valine, leucine and isoleucine biosynthesis; Lysine biosynthesis; Arginine and proline metabolism; Histidine metabolism; Tryptophan metabolism; Phenylalanine, tyrosine and tryptophan biosynthesis
